L-leucine biosynthesis in Azomonas macrocytogenes

Class: Amino-acid biosynthesis. Proteins placed by automatic annotation (unreviewed entries).

Sub-pathway: L-leucine from 3-methyl-2-oxobutanoate
Step 1 of 4: 2-isopropylmalate synthase (EC 2.3.3.13). Genes: leuA (FHR87_003012, A0A839T4X9)
  3-methyl-2-oxobutanoate + acetyl-CoA + H2O = (2S)-2-isopropylmalate + CoA + H(+) [RHEA:21524]
Step 2 of 4: 3-isopropylmalate dehydratase (EC 4.2.1.33). Genes: leuD (FHR87_001947, A0A839T1Y1), leuC (FHR87_001948, A0A839T2B2)
  (2R,3S)-3-isopropylmalate = (2S)-2-isopropylmalate [RHEA:32287]
Step 3 of 4: 3-isopropylmalate dehydrogenase (EC 1.1.1.85). Genes: leuB (FHR87_001946, A0A839T487)
  (2R,3S)-3-isopropylmalate + NAD(+) = 4-methyl-2-oxopentanoate + CO2 + NADH [RHEA:32271]
Step 4 of 4: branched-chain-amino-acid transaminase (EC 2.6.1.42). Genes: ilvE (FHR87_001123, A0A839T467)
  L-leucine + 2-oxoglutarate = 4-methyl-2-oxopentanoate + L-glutamate [RHEA:18321]
  L-valine + 2-oxoglutarate = 3-methyl-2-oxobutanoate + L-glutamate [RHEA:24813]
  L-isoleucine + 2-oxoglutarate = (S)-3-methyl-2-oxopentanoate + L-glutamate [RHEA:24801]
